ABCC9: predicted functional interactions
Reactome functional interaction network. Organism: Homo sapiens.

ABCC9 has a predicted functional interaction (classifier score) with ABCC8 (0.93).